# Amino acid metabolism > degradation > aromatic amino acid > tyrosine > homogentisate dioxygenase

Organism: Oryza sativa ssp. indica
Source: MapMan bin assignment (PLAZA 5.0)

Genes assigned to this bin (1):
- OsR498G0611472200.01

Identifier: 4.2.8.4.2
Parent bin: Amino acid metabolism > degradation > aromatic amino acid > tyrosine
